IMP biosynthesis via de novo pathway in Heliorestis acidaminivorans

Class: Purine metabolism. Proteins placed by automatic annotation (unreviewed entries).

Sub-pathway: IMP from 5-formamido-1-(5-phospho-D-ribosyl)imidazole-4-carboxamide
Step 1 of 1: IMP cyclohydrolase (EC 3.5.4.10); phosphoribosylaminoimidazolecarboxamide formyltransferase (EC 2.1.2.3). Genes: purH (F9B85_04905, A0A6I0EUX8)
  IMP + H2O = 5-formamido-1-(5-phospho-D-ribosyl)imidazole-4-carboxamide [RHEA:18445]
  (6R)-10-formyltetrahydrofolate + 5-amino-1-(5-phospho-beta-D-ribosyl)imidazole-4-carboxamide = 5-formamido-1-(5-phospho-D-ribosyl)imidazole-4-carboxamide + (6S)-5,6,7,8-tetrahydrofolate [RHEA:22192]

Sub-pathway: N(1)-(5-phospho-D-ribosyl)glycinamide from 5-phospho-alpha-D-ribose 1-diphosphate
Step 1 of 2: amidophosphoribosyltransferase (EC 2.4.2.14). Genes: purF (F9B85_04920, A0A6I0F3F5)
  5-phospho-beta-D-ribosylamine + L-glutamate + diphosphate = 5-phospho-alpha-D-ribose 1-diphosphate + L-glutamine + H2O [RHEA:14905]
Step 2 of 2: phosphoribosylamine--glycine ligase (EC 6.3.4.13). Genes: purD (F9B85_04900, A0A6I0F794)
  5-phospho-beta-D-ribosylamine + glycine + ATP = N(1)-(5-phospho-beta-D-ribosyl)glycinamide + ADP + phosphate + H(+) [RHEA:17453]

Sub-pathway: N(2)-formyl-N(1)-(5-phospho-D-ribosyl)glycinamide from N(1)-(5-phospho-D-ribosyl)glycinamide (10-formyl THF route)
Step 1 of 1: phosphoribosylglycinamide formyltransferase 1 (EC 2.1.2.2). Genes: purN (F9B85_04910, A0A6I0F1C9)
  N(1)-(5-phospho-beta-D-ribosyl)glycinamide + (6R)-10-formyltetrahydrofolate = N(2)-formyl-N(1)-(5-phospho-beta-D-ribosyl)glycinamide + (6S)-5,6,7,8-tetrahydrofolate + H(+) [RHEA:15053]

Sub-pathway: 5-amino-1-(5-phospho-D-ribosyl)imidazole from N(2)-formyl-N(1)-(5-phospho-D-ribosyl)glycinamide
Step 2 of 2: phosphoribosylformylglycinamidine cyclo-ligase (EC 6.3.3.1). Genes: purM (F9B85_04915, A0A6I0F079)
  2-formamido-N(1)-(5-O-phospho-beta-D-ribosyl)acetamidine + ATP = 5-amino-1-(5-phospho-beta-D-ribosyl)imidazole + ADP + phosphate + H(+) [RHEA:23032]

Sub-pathway: 5-amino-1-(5-phospho-D-ribosyl)imidazole-4-carboxylate from 5-amino-1-(5-phospho-D-ribosyl)imidazole (N5-CAIR route)
Step 1 of 2: 5-(carboxyamino)imidazole ribonucleotide synthase (EC 6.3.4.18). Genes: purK (F9B85_04940, A0A6I0ERZ3)
  5-amino-1-(5-phospho-beta-D-ribosyl)imidazole + hydrogencarbonate + ATP = 5-carboxyamino-1-(5-phospho-D-ribosyl)imidazole + ADP + phosphate + 2 H(+) [RHEA:19317]
Step 2 of 2: 5-(carboxyamino)imidazole ribonucleotide mutase (EC 5.4.99.18). Genes: purE (F9B85_04945, A0A6I0EXX3)
  5-carboxyamino-1-(5-phospho-D-ribosyl)imidazole + H(+) = 5-amino-1-(5-phospho-D-ribosyl)imidazole-4-carboxylate [RHEA:13193]

Sub-pathway: 5-amino-1-(5-phospho-D-ribosyl)imidazole-4-carboxamide from 5-amino-1-(5-phospho-D-ribosyl)imidazole-4-carboxylate
Step 1 of 2: phosphoribosylaminoimidazolesuccinocarboxamide synthase (EC 6.3.2.6). Genes: purC (F9B85_04930, A0A6I0ESK7), F9B85_03340 (A0A6I0F4R5)
  5-amino-1-(5-phospho-D-ribosyl)imidazole-4-carboxylate + L-aspartate + ATP = (2S)-2-[5-amino-1-(5-phospho-beta-D-ribosyl)imidazole-4-carboxamido]succinate + ADP + phosphate + 2 H(+) [RHEA:22628]
Step 2 of 2: adenylosuccinate lyase (EC 4.3.2.2). Genes: F9B85_04935 (A0A6I0ET82)
  (2S)-2-[5-amino-1-(5-phospho-beta-D-ribosyl)imidazole-4-carboxamido]succinate = 5-amino-1-(5-phospho-beta-D-ribosyl)imidazole-4-carboxamide + fumarate [RHEA:23920]
  N(6)-(1,2-dicarboxyethyl)-AMP = fumarate + AMP [RHEA:16853]
